# Lysosome - Prevotella melaninogenica
KEGG pathway pmz04142
Organism: Prevotella melaninogenica (Prokaryotes > Bacteria > Bacteroidota > Prevotella)
Projected from a reference pathway through KEGG orthologs, so not all of it need apply to this organism.
Class: Cellular Processes > Transport and catabolism

Lysosomes are membrane-delimited organelles in animal cells serving as the cell's main digestive compartment to which all sorts of macromolecules are delivered for degradation. They contain more than 40 hydrolases in an acidic environment (pH of about 5). After synthesis in the ER, lysosomal enzymes are decorated with mannose-6-phosphate residues, which are recognized by mannose-6-phosphate receptors in the trans-Golgi network. They are packaged into clathrin-coated vesicles and are transported to late endosomes. Substances for digestion are acquired by the lysosomes via a series of processes including endocytosis, phagocytosis, and autophagy.

Genes
HMPREF0659_A6114: Alpha-L-fucosidase [K01206; EC 3.2.1.51]
HMPREF0659_A6969: F5/8 type
